Propanoate metabolism in Rhizobium gallicum bv gallicum R602
Subsystem of EMBL GEMs Rhizobium gallicum bv gallicum R602, a genome-scale metabolic model of Rhizobium gallicum bv gallicum R602. It holds 3 reactions and 6 genes.
The model file names no subsystems; reactions are grouped by the subsystem or pathway that their identifiers have in BiGG, VMH, KEGG or MetaCyc, so a group may be only a fragment of its pathway.

- ATP + Coenzyme A + Propionate (n-C3:0) -> AMP + Propanoyl-CoA + Diphosphate in the cytosol. Acetyl-CoA synthase (propionate) (EC 6.2.1.17), encoded by WP_039844016.1 or WP_039846263.1 or WP_039846539.1.
- ATP + Bicarbonate + Propanoyl-CoA -> ADP + H+ + (S)-Methylmalonyl-CoA + Phosphate in the cytosol. Propionyl-CoA carboxylase (EC 6.4.1.3), encoded by WP_039844980.1 or (WP_040115610.1 and WP_082046764.1).
- Coenzyme A + Nicotinamide adenine dinucleotide + (S)-Methylmalonate semialdehyde -> CO2 + Nicotinamide adenine dinucleotide - reduced + Propanoyl-CoA in the cytosol. (S)-Methylmalonate semialdehyde:NAD+ oxidoreductase (CoA-propanoylating) (EC 1.2.1.27), no gene assigned.